RNA biosynthesis > transcriptional regulation > Homeobox  transcription factor superfamily > transcription factor (LD)
Cucumis sativus L., MapMan bin assignment (PLAZA 5.0)

Identifier: 15.5.3.9
Parent bin: RNA biosynthesis > transcriptional regulation > Homeobox  transcription factor superfamily

Genes assigned to this bin (1):
- CsaV3_7G028930
